# Fluorobenzoate degradation - Jeongeupia wiesaeckerbachi
KEGG pathway jwk00364
Organism: Jeongeupia wiesaeckerbachi (Prokaryotes > Bacteria > Betaproteobacteria > Jeongeupia)
The steps and any description are KEGG's general ones. This genome's genes are matched to them by orthology.
Only part of this genome's gene assignments is listed here.
Class: Metabolism > Xenobiotics biodegradation and metabolism

[Reactions]
5-Fluoromuconolactone => 2-Maleylacetate. 5-Fluoromuconolactone + H2O <=> 2-Maleylacetate + Hydrofluoric acid (R08120, EC 3.1.1.45). Catalysed by carboxymethylenebutenolidase: R0382_003237.
4-Fluoromuconolactone => 2-Maleylacetate. 4-Fluoromuconolactone + H2O <=> 2-Maleylacetate + Hydrofluoric acid (R08121, EC 3.1.1.45). Catalysed by carboxymethylenebutenolidase: R0382_003237.
